Pathway: Fatty acid degradation - Aquimarina rhodophyticola
KEGG pathway arho00071
Organism: Aquimarina rhodophyticola (Prokaryotes > Bacteria > Bacteroidota > Aquimarina)
Projected from a reference pathway through KEGG orthologs, so not all of it need apply to this organism.
Only part of this genome's gene assignments is listed here.
Class: Metabolism > Lipid metabolism

Reactions
* (S)-3-Hydroxyhexadecanoyl-CoA <=> 3-Oxopalmitoyl-CoA. (S)-3-Hydroxyhexadecanoyl-CoA + NAD+ <=> 3-Oxopalmitoyl-CoA + NADH + H+ (R04737, EC 1.1.1.35). Catalysed by 3-hydroxyacyl-CoA dehydrogenase: ACE939_07825.
* 3-Oxopalmitoyl-CoA <=> Tetradecanoyl-CoA + Acetyl-CoA. Tetradecanoyl-CoA + Acetyl-CoA <=> CoA + 3-Oxopalmitoyl-CoA (R03991, EC 2.3.1.16). Catalysed by acetyl-CoA acyltransferase: ACE939_07835.
* (S)-3-Hydroxytetradecanoyl-CoA <=> 3-Oxotetradecanoyl-CoA. (S)-3-Hydroxytetradecanoyl-CoA + NAD+ <=> 3-Oxotetradecanoyl-CoA + NADH (R04739, EC 1.1.1.35). Catalysed by 3-hydroxyacyl-CoA dehydrogenase: ACE939_07825.
* 3-Oxotetradecanoyl-CoA <=> Lauroyl-CoA + Acetyl-CoA. Lauroyl-CoA + Acetyl-CoA <=> CoA + 3-Oxotetradecanoyl-CoA (R03858, EC 2.3.1.16). Catalysed by acetyl-CoA acyltransferase: ACE939_07835.
* (S)-3-Hydroxydodecanoyl-CoA <=> 3-Oxododecanoyl-CoA. (S)-3-Hydroxydodecanoyl-CoA + NAD+ <=> 3-Oxododecanoyl-CoA + NADH + H+ (R04741, EC 1.1.1.35). Catalysed by 3-hydroxyacyl-CoA dehydrogenase: ACE939_07825.
* 3-Oxododecanoyl-CoA <=> Decanoyl-CoA + Acetyl-CoA. Decanoyl-CoA + Acetyl-CoA <=> CoA + 3-Oxododecanoyl-CoA (R04742, EC 2.3.1.16). Catalysed by acetyl-CoA acyltransferase: ACE939_07835.
* (S)-Hydroxydecanoyl-CoA <=> 3-Oxodecanoyl-CoA. (S)-Hydroxydecanoyl-CoA + NAD+ <=> 3-Oxodecanoyl-CoA + NADH + H+ (R04743, EC 1.1.1.35). Catalysed by 3-hydroxyacyl-CoA dehydrogenase: ACE939_07825.
* 3-Oxodecanoyl-CoA <=> Octanoyl-CoA + Acetyl-CoA. Octanoyl-CoA + Acetyl-CoA <=> CoA + 3-Oxodecanoyl-CoA (R03778, EC 2.3.1.16). Catalysed by acetyl-CoA acyltransferase: ACE939_07835.
* (S)-3-Hydroxyoctanoyl-CoA <=> 3-Oxooctanoyl-CoA. (S)-3-Hydroxyoctanoyl-CoA + NAD+ <=> 3-Oxooctanoyl-CoA + NADH + H+ (R04745, EC 1.1.1.35). Catalysed by 3-hydroxyacyl-CoA dehydrogenase: ACE939_07825.
* 3-Oxooctanoyl-CoA <=> Hexanoyl-CoA + Acetyl-CoA. Hexanoyl-CoA + Acetyl-CoA <=> CoA + 3-Oxooctanoyl-CoA (R04747, EC 2.3.1.16). Catalysed by acetyl-CoA acyltransferase: ACE939_07835.
* (S)-Hydroxyhexanoyl-CoA <=> 3-Oxohexanoyl-CoA. (S)-Hydroxyhexanoyl-CoA + NAD+ <=> 3-Oxohexanoyl-CoA + NADH + H+ (R04748, EC 1.1.1.35). Catalysed by 3-hydroxyacyl-CoA dehydrogenase: ACE939_07825.
* 3-Oxohexanoyl-CoA <=> Butanoyl-CoA + Acetyl-CoA. Acetyl-CoA + Butanoyl-CoA <=> CoA + 3-Oxohexanoyl-CoA (R01177, EC 2.3.1.16). Catalysed by acetyl-CoA acyltransferase: ACE939_07835.
* (S)-3-Hydroxybutanoyl-CoA <=> Acetoacetyl-CoA. (S)-3-Hydroxybutanoyl-CoA + NAD+ <=> Acetoacetyl-CoA + NADH + H+ (R01975, EC 1.1.1.35). Catalysed by 3-hydroxyacyl-CoA dehydrogenase: ACE939_07825.
* Acetoacetyl-CoA <=> Acetyl-CoA. 2 Acetyl-CoA <=> CoA + Acetoacetyl-CoA (R00238, EC 2.3.1.16). Catalysed by acetyl-CoA acyltransferase: ACE939_07835.
